GMP biosynthesis in Actinosynnema pretiosum

Class: Purine metabolism. Proteins placed by automatic annotation (unreviewed entries).

Sub-pathway: GMP from XMP (L-Gln route)
Step 1 of 1: GMP synthase (glutamine-hydrolyzing) (EC 6.3.5.2). Genes: guaA (CNX65_32040, A0A290ZEC4)
  XMP + L-glutamine + ATP + H2O = GMP + L-glutamate + AMP + diphosphate + 2 H(+) [RHEA:11680]
